Protein lipoylation via endogenous pathway in Fluoribacter dumoffii

Class: Protein modification. Proteins placed by automatic annotation (unreviewed entries).

Sub-pathway: protein N(6)-(lipoyl)lysine from octanoyl-[acyl-carrier-protein]
Step 1 of 2: lipoyl(octanoyl) transferase (EC 2.3.1.181). Genes: lipB (NCTC11370_01613, A0A377G9Q8)
  octanoyl-[ACP] + L-lysyl-[protein] = N(6)-octanoyl-L-lysyl-[protein] + holo-[ACP] + H(+) [RHEA:17665]
Step 2 of 2: lipoyl synthase (EC 2.8.1.8). Genes: lipA (NCTC11370_01989, A0A377GC75)
  [[Fe-S] cluster scaffold protein carrying a second [4Fe-4S](2+) cluster] + N(6)-octanoyl-L-lysyl-[protein] + 2 oxidized [2Fe-2S]-[ferredoxin] + 2 S-adenosyl-L-methionine + 4 H(+) = [[Fe-S] cluster scaffold protein] + N(6)-[(R)-dihydrolipoyl]-L-lysyl-[protein] + 4 Fe(3+) + 2 hydrogen sulfide + 2 5'-deoxyadenosine + 2 L-methionine + 2 reduced [2Fe-2S]-[ferredoxin] [RHEA:16585]
